Pathway: Inositol phosphate metabolism - Zootoca vivipara (common lizard)
KEGG pathway zvi00562
Organism: Zootoca vivipara (common lizard) (Eukaryotes > Animals > Reptiles > Squamata)
Projected from a reference pathway through KEGG orthologs, so not all of it need apply to this organism.
Class: Metabolism > Carbohydrate metabolism

[Inositol phosphate metabolism, PI=> PIP2 => Ins(1,4,5)P3 => Ins(1,3,4,5)P4 (module M00130, complete in this genome)]
Step 1: 1-Phosphatidyl-D-myo-inositol => 1-Phosphatidyl-1D-myo-inositol 4-phosphate. ATP + 1-Phosphatidyl-D-myo-inositol <=> ADP + 1-Phosphatidyl-1D-myo-inositol 4-phosphate (R03361, EC 2.7.1.67). Catalysed by phosphatidylinositol 4-kinase A: PI4KA (118075537); phosphatidylinositol 4-kinase type 2: PI4K2B (118083845), PI4K2A (118093537); phosphatidylinositol 4-kinase B: PI4KB (118076295).
Step 2: 1-Phosphatidyl-1D-myo-inositol 4-phosphate => 1-Phosphatidyl-D-myo-inositol 4,5-bisphosphate. ATP + 1-Phosphatidyl-1D-myo-inositol 4-phosphate <=> ADP + 1-Phosphatidyl-D-myo-inositol 4,5-bisphosphate (R03469, EC 2.7.1.68). Catalysed by 1-phosphatidylinositol-4-phosphate 5-kinase: PIP5K1A (118076259), PIP5K1B (118076742), PIP5K1C (118086712); phosphatidylinositol-4-phosphate 5-kinase-like protein 1: PIP5KL1 (118077771).
Step 3: 1-Phosphatidyl-D-myo-inositol 4,5-bisphosphate => D-myo-Inositol 1,4,5-trisphosphate. 1-Phosphatidyl-D-myo-inositol 4,5-bisphosphate + H2O <=> D-myo-Inositol 1,4,5-trisphosphate + 1,2-Diacyl-sn-glycerol (R03435, EC 3.1.4.11). Catalysed by phosphatidylinositol phospholipase C, gamma-1: PLCG1 (118088856), 118089856; phosphatidylinositol phospholipase C, delta: PLCD4 (118091011), PLCD1 (118091831), PLCD3 (118095911); phosphatidylinositol phospholipase C, beta: PLCB3 (118075670), PLCB4 (118082496), PLCB1 (118082497), PLCB2 (118083058); phosphatidylinositol phospholipase C, gamma-2: PLCG2 (118087873); phosphatidylinositol phospholipase C, epsilon: PLCE1 (118096290); phosphatidylinositol phospholipase C, zeta: 118091191, PLCZ1 (118091194); phosphatidylinositol phospholipase C, eta: PLCH2 (118086484), PLCH1 (118093874).
Step 4: D-myo-Inositol 1,4,5-trisphosphate => 1D-myo-Inositol 1,3,4,5-tetrakisphosphate. ATP + D-myo-Inositol 1,4,5-trisphosphate <=> ADP + 1D-myo-Inositol 1,3,4,5-tetrakisphosphate (R03433, EC 2.7.1.127). Catalysed by 1D-myo-inositol-triphosphate 3-kinase: 118075739, ITPKB (118083231), ITPKA (118083395), ITPKC (118087544).

[Inositol phosphate metabolism, Ins(1,3,4,5)P4 => Ins(1,3,4)P3 => myo-inositol (module M00131, complete in this genome)]
Step 1: 1D-myo-Inositol 1,3,4,5-tetrakisphosphate => 1D-myo-Inositol 1,3,4-trisphosphate. 1D-myo-Inositol 1,3,4,5-tetrakisphosphate + H2O <=> 1D-myo-Inositol 1,3,4-trisphosphate + Orthophosphate (R03430, EC 3.1.3.56). Catalysed by inositol polyphosphate 5-phosphatase INPP5A: INPP5A (118096261); inositol polyphosphate 5-phosphatase INPP5J/K: INPP5J (118076331), INPP5K (118096731).
Step 2: 1D-myo-Inositol 1,3,4-trisphosphate => D-myo-Inositol 3,4-bisphosphate. 1D-myo-Inositol 1,3,4-trisphosphate + H2O <=> D-myo-Inositol 3,4-bisphosphate + Orthophosphate (R03427, EC 3.1.3.57). Catalysed by inositol polyphosphate 1-phosphatase: INPP1 (118078820).
Step 3: D-myo-Inositol 3,4-bisphosphate => 1D-myo-Inositol 3-phosphate. D-myo-Inositol 3,4-bisphosphate + H2O <=> 1D-myo-Inositol 3-phosphate + Orthophosphate (R04372, EC 3.1.3.66). Catalysed by inositol polyphosphate-4-phosphatase: INPP4B (118084330), INPP4A (118084736).
Step 4: 1D-myo-Inositol 3-phosphate => myo-Inositol. 1D-myo-Inositol 3-phosphate + H2O <=> myo-Inositol + Orthophosphate (R01187, EC 3.1.3.25). Catalysed by myo-inositol-1(or 4)-monophosphatase: IMPA1 (118089904), IMPA2 (118090218).

[Inositol phosphate metabolism, Ins(1,3,4)P3 => phytate (module M00132, complete in this genome)]
Step 1: 1D-myo-Inositol 1,3,4-trisphosphate => 1D-myo-Inositol 1,3,4,6-tetrakisphosphate. ATP + 1D-myo-Inositol 1,3,4-trisphosphate <=> ADP + 1D-myo-Inositol 1,3,4,6-tetrakisphosphate (R03429, EC 2.7.1.159). Catalysed by inositol-1,3,4-trisphosphate 5/6-kinase / inositol-tetrakisphosphate 1-kinase: ITPK1 (118080978).
Step 2: 1D-myo-Inositol 1,3,4,6-tetrakisphosphate => 1D-myo-Inositol 1,3,4,5,6-pentakisphosphate. ATP + 1D-myo-Inositol 1,3,4,6-tetrakisphosphate <=> ADP + 1D-myo-Inositol 1,3,4,5,6-pentakisphosphate (R03478, EC 2.7.1.140). Catalysed by inositol-polyphosphate multikinase: IPMK (118096563).
Step 3: 1D-myo-Inositol 1,3,4,5,6-pentakisphosphate => Phytic acid. Phytic acid + ADP <=> 1D-myo-Inositol 1,3,4,5,6-pentakisphosphate + ATP (R05202, EC 2.7.1.158). Catalysed by inositol-pentakisphosphate 2-kinase: IPPK (118080650).

[Further reactions]
- 1-Phosphatidyl-D-myo-inositol => Inositol 1-phosphate. 1-Phosphatidyl-D-myo-inositol + H2O <=> Inositol 1-phosphate + 1,2-Diacyl-sn-glycerol (R03332, EC 3.1.4.11, 4.6.1.13). Catalysed by phosphatidylinositol phospholipase C, gamma-1: PLCG1, 118089856; 1-phosphatidylinositol phosphodiesterase: 118083734; phosphatidylinositol phospholipase C, delta: PLCD4, PLCD1, PLCD3; phosphatidylinositol phospholipase C, beta: PLCB3, PLCB4, PLCB1, PLCB2; phosphatidylinositol phospholipase C, gamma-2: PLCG2; phosphatidylinositol phospholipase C, epsilon: PLCE1; phosphatidylinositol phospholipase C, zeta: 118091191, PLCZ1; phosphatidylinositol phospholipase C, eta: PLCH2, PLCH1.
- Inositol 1-phosphate => myo-Inositol. Inositol 1-phosphate + H2O <=> myo-Inositol + Orthophosphate (R01185, EC 3.1.3.25). Catalysed by myo-inositol-1(or 4)-monophosphatase: IMPA1, IMPA2.
- 3-Oxopropanoate => Acetyl-CoA. 3-Oxopropanoate + CoA + NAD+ <=> Acetyl-CoA + CO2 + NADH + H+ (R00705, EC 1.2.1.18, 1.2.1.27). Catalysed by malonate-semialdehyde dehydrogenase (acetylating) / methylmalonate-semialdehyde dehydrogenase: ALDH6A1 (118081996).
- 3-Oxopropanoate => Acetyl-CoA. 3-Oxopropanoate + CoA + NADP+ <=> Acetyl-CoA + CO2 + NADPH + H+ (R00706, EC 1.2.1.18). Catalysed by malonate-semialdehyde dehydrogenase (acetylating) / methylmalonate-semialdehyde dehydrogenase: ALDH6A1.
- Glycerone phosphate => D-Glyceraldehyde 3-phosphate. D-Glyceraldehyde 3-phosphate <=> Glycerone phosphate (R01015, EC 5.3.1.1). Catalysed by triosephosphate isomerase (TIM): TPI1 (118075206).
- myo-Inositol => D-Glucuronate. myo-Inositol + Oxygen <=> D-Glucuronate + H2O (R01184, EC 1.13.99.1). Catalysed by inositol oxygenase: MIOX (118091251).
- myo-Inositol => 1-Phosphatidyl-D-myo-inositol. CDP-diacylglycerol + myo-Inositol <=> CMP + 1-Phosphatidyl-D-myo-inositol (R01802, EC 2.7.8.11). Catalysed by CDP-diacylglycerol--inositol 3-phosphatidyltransferase: CDIPT (118095387).
- 1-Phosphatidyl-D-myo-inositol => 1-Phosphatidyl-1D-myo-inositol 3-phosphate. ATP + 1-Phosphatidyl-D-myo-inositol <=> ADP + 1-Phosphatidyl-1D-myo-inositol 3-phosphate (R03362, EC 2.7.1.137, 2.7.1.154). Catalysed by phosphatidylinositol 3-kinase: PIK3C3 (118077111); phosphatidylinositol-4-phosphate 3-kinase: PIK3C2A (118087490), PIK3C2B (118088148).
- 1-Phosphatidyl-1D-myo-inositol 3-phosphate => 1-Phosphatidyl-D-myo-inositol. 1-Phosphatidyl-1D-myo-inositol 3-phosphate + H2O <=> 1-Phosphatidyl-D-myo-inositol + Orthophosphate (R03363, EC 3.1.3.64, 3.1.3.67). Catalysed by myotubularin: MTM1 (118084031); phosphatidylinositol-3,4,5-trisphosphate 3-phosphatase and dual-specificity protein phosphatase PTEN: PTEN (118096089).
- Phosphatidylinositol-3,4,5-trisphosphate => 1-Phosphatidyl-D-myo-inositol 4,5-bisphosphate. Phosphatidylinositol-3,4,5-trisphosphate + H2O <=> 1-Phosphatidyl-D-myo-inositol 4,5-bisphosphate + Orthophosphate (R04513, EC 3.1.3.67). Catalysed by phosphatidylinositol-3,4,5-trisphosphate 3-phosphatase and dual-specificity protein phosphatase PTEN: PTEN.
- 1-Phosphatidyl-D-myo-inositol 4,5-bisphosphate => 1-Phosphatidyl-1D-myo-inositol 4-phosphate. 1-Phosphatidyl-D-myo-inositol 4,5-bisphosphate + H2O <=> 1-Phosphatidyl-1D-myo-inositol 4-phosphate + Orthophosphate (R04404, EC 3.1.3.36). Catalysed by inositol polyphosphate 5-phosphatase INPP5B/F: OCRL (118084052), INPP5B (118087332); inositol polyphosphate 5-phosphatase INPP5E: INPP5E (118083966); synaptojanin: SYNJ2 (118081974), SYNJ1 (118085223).
- 1-Phosphatidyl-1D-myo-inositol 4-phosphate => 1-Phosphatidyl-1D-myo-inositol 3,4-bisphosphate. ATP + 1-Phosphatidyl-1D-myo-inositol 4-phosphate <=> ADP + 1-Phosphatidyl-1D-myo-inositol 3,4-bisphosphate (R05795, EC 2.7.1.154). Catalysed by phosphatidylinositol-4-phosphate 3-kinase: PIK3C2A, PIK3C2B.
- 1-Phosphatidyl-1D-myo-inositol 3,4-bisphosphate => 1-Phosphatidyl-1D-myo-inositol 3-phosphate. 1-Phosphatidyl-1D-myo-inositol 3,4-bisphosphate + H2O <=> 1-Phosphatidyl-1D-myo-inositol 3-phosphate + Orthophosphate (R07299, EC 3.1.3.66). Catalysed by inositol polyphosphate-4-phosphatase: INPP4B, INPP4A.
- 1-Phosphatidyl-1D-myo-inositol 3-phosphate => 1-Phosphatidyl-1D-myo-inositol 3,5-bisphosphate. ATP + 1-Phosphatidyl-1D-myo-inositol 3-phosphate <=> ADP + 1-Phosphatidyl-1D-myo-inositol 3,5-bisphosphate (R05802, EC 2.7.1.150). Catalysed by 1-phosphatidylinositol-3-phosphate 5-kinase: PIKFYVE (118096450).
- 1-Phosphatidyl-1D-myo-inositol 3,5-bisphosphate => 1-Phosphatidyl-1D-myo-inositol 5-phosphate. 1-Phosphatidyl-1D-myo-inositol 3,5-bisphosphate + H2O <=> 1-Phosphatidyl-1D-myo-inositol 5-phosphate + Orthophosphate (R10928, EC 3.1.3.95). Catalysed by myotubularin: MTM1; myotubularin-related protein 1/2: MTMR1 (118084032), MTMR2 (118084930); myotubularin-related protein 3/4: MTMR3 (118076414), MTMR4 (118096847); myotubularin-related protein 6/7/8: MTMR8 (118077596), MTMR7 (118084568), MTMR6 (118085347); myotubularin-related protein 14: MTMR14 (118080894).
- 1-Phosphatidyl-1D-myo-inositol 5-phosphate => 1-Phosphatidyl-D-myo-inositol 4,5-bisphosphate. ATP + 1-Phosphatidyl-1D-myo-inositol 5-phosphate <=> ADP + 1-Phosphatidyl-D-myo-inositol 4,5-bisphosphate (R05803, EC 2.7.1.149). Catalysed by 1-phosphatidylinositol-5-phosphate 4-kinase: PIP4K2C (118078597), PIP4K2A (118091966), PIP4K2B (118095915).
- 1-Phosphatidyl-D-myo-inositol 4,5-bisphosphate => Phosphatidylinositol-3,4,5-trisphosphate. ATP + 1-Phosphatidyl-D-myo-inositol 4,5-bisphosphate <=> ADP + Phosphatidylinositol-3,4,5-trisphosphate (R04545, EC 2.7.1.153). Catalysed by phosphatidylinositol-4,5-bisphosphate 3-kinase catalytic subunit alpha/beta/delta: PIK3CD (118087296), PIK3CB (118093522), PIK3CA (118093528), 118095035; phosphatidylinositol-4,5-bisphosphate 3-kinase catalytic subunit gamma: PIK3CG (118091042).
- Phosphatidylinositol-3,4,5-trisphosphate => 1-Phosphatidyl-1D-myo-inositol 3,4-bisphosphate. Phosphatidylinositol-3,4,5-trisphosphate + H2O <=> 1-Phosphatidyl-1D-myo-inositol 3,4-bisphosphate + Orthophosphate (R09827, EC 3.1.3.36, 3.1.3.86). Catalysed by inositol polyphosphate 5-phosphatase INPP5B/F: OCRL, INPP5B; phosphatidylinositol-3,4,5-trisphosphate 5-phosphatase 1: INPP5D (118093789); phosphatidylinositol-3,4,5-trisphosphate 5-phosphatase 2: INPPL1 (118085073); inositol polyphosphate 5-phosphatase INPP5E: INPP5E; synaptojanin: SYNJ2, SYNJ1.
- 1-Phosphatidyl-1D-myo-inositol 3,5-bisphosphate => 1-Phosphatidyl-1D-myo-inositol 3-phosphate. 1-Phosphatidyl-1D-myo-inositol 3,5-bisphosphate + H2O <=> 1-Phosphatidyl-1D-myo-inositol 3-phosphate + Orthophosphate (R12124, EC 3.1.3.-). Catalysed by phosphatidylinositol 3,5-bisphosphate 5-phosphatase: FIG4 (118082194).
- 1-Phosphatidyl-1D-myo-inositol 4-phosphate => 1-Phosphatidyl-D-myo-inositol. 1-Phosphatidyl-1D-myo-inositol 4-phosphate + H2O <=> 1-Phosphatidyl-D-myo-inositol + Orthophosphate (R11680, EC 3.1.3.-). Catalysed by phosphatidylinositol 4-phosphatase: SACM1L (118091880); phosphatidylinositol 4-phosphatase: INPP5F (118096073).
- D-myo-Inositol 1,4,5-trisphosphate => 1D-myo-Inositol 1,4-bisphosphate. D-myo-Inositol 1,4,5-trisphosphate + H2O <=> 1D-myo-Inositol 1,4-bisphosphate + Orthophosphate (R03394, EC 3.1.3.56). Catalysed by inositol polyphosphate 5-phosphatase INPP5A: INPP5A; inositol polyphosphate 5-phosphatase INPP5J/K: INPP5J, INPP5K.
- 1D-myo-Inositol 1,4-bisphosphate => myo-Inositol 4-phosphate. 1D-myo-Inositol 1,4-bisphosphate + H2O <=> myo-Inositol 4-phosphate + Orthophosphate (R03393, EC 3.1.3.57). Catalysed by inositol polyphosphate 1-phosphatase: INPP1.
- myo-Inositol 4-phosphate => myo-Inositol. myo-Inositol 4-phosphate + H2O <=> myo-Inositol + Orthophosphate (R01186, EC 3.1.3.25). Catalysed by myo-inositol-1(or 4)-monophosphatase: IMPA1, IMPA2.
- D-myo-Inositol 1,4,5-trisphosphate => 1D-myo-Inositol 1,4,5,6-tetrakisphosphate. ATP + D-myo-Inositol 1,4,5-trisphosphate <=> ADP + 1D-myo-Inositol 1,4,5,6-tetrakisphosphate (R05800, EC 2.7.1.151). Catalysed by inositol-polyphosphate multikinase: IPMK.
- 1D-myo-Inositol 1,4,5,6-tetrakisphosphate => 1D-myo-Inositol 1,3,4,5,6-pentakisphosphate. ATP + 1D-myo-Inositol 1,4,5,6-tetrakisphosphate <=> ADP + 1D-myo-Inositol 1,3,4,5,6-pentakisphosphate (R05801, EC 2.7.1.151). Catalysed by inositol-polyphosphate multikinase: IPMK.
- 1D-myo-Inositol 1,3,4,5-tetrakisphosphate => D-myo-Inositol 1,4,5-trisphosphate. 1D-myo-Inositol 1,3,4,5-tetrakisphosphate + H2O <=> D-myo-Inositol 1,4,5-trisphosphate + Orthophosphate (R03434, EC 3.1.3.62). Catalysed by multiple inositol-polyphosphate phosphatase / 2,3-bisphosphoglycerate 3-phosphatase: MINPP1 (118096383).
- 1D-myo-Inositol 1,3,4-trisphosphate => 1D-myo-Inositol 1,3,4,5-tetrakisphosphate. ATP + 1D-myo-Inositol 1,3,4-trisphosphate <=> ADP + 1D-myo-Inositol 1,3,4,5-tetrakisphosphate (R03428, EC 2.7.1.159). Catalysed by inositol-1,3,4-trisphosphate 5/6-kinase / inositol-tetrakisphosphate 1-kinase: ITPK1.
- Phytic acid => 1-Diphosinositol pentakisphosphate. ATP + Phytic acid <=> ADP + 1-Diphosinositol pentakisphosphate (R05799, EC 2.7.4.24). Catalysed by inositol-hexakisphosphate/diphosphoinositol-pentakisphosphate 1-kinase: PPIP5K2 (118076965), PPIP5K1 (118092604).
- 1-Diphosinositol pentakisphosphate => 1D-myo-Inositol 1,5-bis(diphosphate) 2,3,4,6-tetrakisphosphate. ATP + 1-Diphosinositol pentakisphosphate <=> ADP + 1D-myo-Inositol 1,5-bis(diphosphate) 2,3,4,6-tetrakisphosphate (R10548, EC 2.7.4.21). Catalysed by inositol-hexakisphosphate 5-kinase: IP6K1 (118080539), IP6K2 (118080728), IP6K3 (118088281).
- Phytic acid => 5-PP-InsP5. ATP + Phytic acid <=> ADP + 5-PP-InsP5 (R09087, EC 2.7.4.21). Catalysed by inositol-hexakisphosphate 5-kinase: IP6K1, IP6K2, IP6K3.
- 5-PP-InsP5 => 1D-myo-Inositol 1,5-bis(diphosphate) 2,3,4,6-tetrakisphosphate. ATP + 5-PP-InsP5 <=> ADP + 1D-myo-Inositol 1,5-bis(diphosphate) 2,3,4,6-tetrakisphosphate (R08964, EC 2.7.4.24). Catalysed by inositol-hexakisphosphate/diphosphoinositol-pentakisphosphate 1-kinase: PPIP5K2, PPIP5K1.
- D-myo-Inositol 1,3-bisphosphate => Inositol 1-phosphate. D-myo-Inositol 1,3-bisphosphate + H2O <=> Inositol 1-phosphate + Orthophosphate (R03330, EC 3.1.3.64). Catalysed by myotubularin: MTM1.
- 1D-myo-Inositol 3,4,5,6-tetrakisphosphate <=> 1D-myo-Inositol 1,3,4,5,6-pentakisphosphate. ATP + 1D-myo-Inositol 3,4,5,6-tetrakisphosphate <=> ADP + 1D-myo-Inositol 1,3,4,5,6-pentakisphosphate (R03479, EC 2.7.1.134). Catalysed by inositol-1,3,4-trisphosphate 5/6-kinase / inositol-tetrakisphosphate 1-kinase: ITPK1.
- D-Glucose 6-phosphate <=> 1D-myo-Inositol 3-phosphate (R07324, EC 5.5.1.4). Catalysed by myo-inositol-1-phosphate synthase: ISYNA1 (118087383).

[Modules complete in this genome]
- Inositol phosphate metabolism, PI=> PIP2 => Ins(1,4,5)P3 => Ins(1,3,4,5)P4 (M00130)
- Inositol phosphate metabolism, Ins(1,3,4,5)P4 => Ins(1,3,4)P3 => myo-inositol (M00131)
- Inositol phosphate metabolism, Ins(1,3,4)P3 => phytate (M00132)
